Clusters of the STRING functional association network
Organism: Mesocricetus auratus
Each line gives the genes, then the name.

Npy2r, Nceh1, Sstr2, Oprk1, Sstr1, Aadacl2fm1, Pnoc, Sstr5, Sstr4, Npw, Npb, Pdyn, Nln, Oprd1, Gpr37, Pmch, Sstr3, Npy5r, Npbwr1, Npy1r, Gpr37l1, Npy4r2, Oprm1, Penk, Sst, Cort, Npy6r, Npy, Oprl1, Pyy, Mchr1 -> Neuropeptide binding, and Neuropeptide
Npy2r, Sstr2, Oprk1, Sstr1, Pnoc, Sstr5, Sstr4, Npw, Npb, Pdyn, Oprd1, Pmch, Sstr3, Npy5r, Npbwr1, Npy1r, Npy4r2, Oprm1, Penk, Sst, Cort, Npy6r, Npy, Oprl1, Pyy, Mchr1 -> Neuropeptide binding, and Opioid neuropeptide precursor
Npy2r, Oprk1, Pnoc, Pdyn, Oprd1, Npy5r, Npy1r, Npy4r2, Oprm1, Penk, Npy, Oprl1, Pyy -> Opioid receptor, and Peptide YY receptor activity
Oprk1, Pnoc, Pdyn, Oprd1, Oprm1, Penk, Oprl1 -> Opioid receptor, and Opioid neuropeptide precursor
Map2k7, Mapk8ip1, Mapk8, Map3k1, Mapk8ip2, Mapk8ip3, Mapk10, Mapk9, LOC101837855, ENSMAUP00000021256, Map2k4 -> Mixed, incl. JUN phosphorylation, and JNK-interacting protein 3/4
Npy2r, Npy5r, Npy1r, Npy, Pyy -> Peptide YY receptor activity, and Pancreatic hormone-like
Map2k7, Mapk8ip1, Mapk8, Mapk8ip2, Mapk9 -> JUN phosphorylation, and JNK-interacting protein 1
Sstr2, Sstr1, Sstr5, Sstr4, Npw, Npb, Sstr3, Npbwr1, Sst, Cort -> Somatostatin receptor family, and Somatostatin
Sstr2, Sstr1, Sstr5, Sst, Cort -> Somatostatin receptor family, and Somatostatin
Nceh1, Aadacl2fm1, Nln, Gpr37, Gpr37l1 -> Prosaposin receptor activity, and Arylacetamide deacetylase
Galr2, Spx, Galr1, Gal, Galr3 -> Galanin receptor activity
Mc3r, Pomc, Mc1r, Agrp, Ghsr, Mc5r, Mrap2, Mboat4, Mc2r, Mc4r, Ghrl, Asip -> Melanocortin/ACTH receptor, and Melanocortin receptor binding
Mc3r, Pomc, Mc5r, Mc2r, Mc4r -> Melanocortin/ACTH receptor
ENSMAUP00000000180, LOC101834798, Haus3, Limd1, LOC101825455, Olfr1052, Olfr1019, Olfr685, Haus2, Ltb4r, Ltb4r2, Cysltr2, Olfr447, Olfr558, LOC101836880, Olfr985, Olfr78, Wtip, Haus1, ENSMAUP00000009077, Olfr1449, Olfr1444, Olfr1467, Fermt1, Olfr73, Gpr62, ENSMAUP00000010312, Rbm42, Olfr1046, Grk3, Spred3, Olfr1020, Arrb2, ENSMAUP00000013821, Trip6, Fermt3, Ajuba, Lpp, Olfr308, Fermt2, Cysltr1, Olfr449, Haus5, Fblim1, Olfr231, Olfr430, Olfr1353, Olfr145, Grk2, Haus7, ENSMAUP00000023059, Flnc, LOC101828095 -> Mixed, incl. Odorant binding, and HAUS complex
ENSMAUP00000000180, LOC101834798, LOC101825455, Olfr1052, Olfr1019, Olfr685, Olfr447, LOC101836880, Olfr985, ENSMAUP00000009077, Olfr1449, Olfr1444, Olfr1467, Olfr73, Olfr1046, Grk3, Olfr1020, Arrb2, ENSMAUP00000013821, Olfr449, Olfr231, Olfr430, Olfr1353, Olfr145, Grk2, LOC101828095 -> Odorant binding, and Beta-adrenergic receptor kinase activity
LOC101834798, Olfr1052, Olfr1019, Olfr685, Olfr447, Olfr985, Olfr1449, Olfr1444, Olfr1467, Olfr73, Olfr1046, Grk3, Olfr1020, Arrb2, ENSMAUP00000013821, Olfr449, Olfr231, Olfr430, Olfr1353, Grk2 -> Odorant binding, and Beta-adrenergic receptor kinase activity
Olfr1052, Olfr1019, Olfr685, Olfr447, Olfr1449, Olfr1444, Olfr73, Olfr1046, Grk3, Olfr1020, Arrb2, Olfr449, Olfr231, Olfr430, Grk2 -> Beta-adrenergic receptor kinase activity, and Odorant binding
Olfr1052, Olfr1019, Olfr685, Olfr73, Olfr1046, Grk3, Arrb2, Olfr449, Olfr231, Grk2 -> Mixed, incl. Beta-adrenergic receptor kinase activity, and alpha-1B adrenergic receptor binding
Olfr1019, Grk3, Arrb2, Olfr449, Grk2 -> Beta-adrenergic receptor kinase activity, and alpha-1B adrenergic receptor binding
Haus3, Limd1, Haus2, Ltb4r, Ltb4r2, Cysltr2, Olfr558, Olfr78, Wtip, Haus1, Fermt1, Gpr62, Rbm42, Spred3, Trip6, Fermt3, Ajuba, Lpp, Fermt2, Cysltr1, Haus5, Fblim1, Haus7, ENSMAUP00000023059, Flnc -> Mixed, incl. HAUS complex, and Leukotriene receptor activity
Haus3, Limd1, Haus2, Wtip, Haus1, Fermt1, Rbm42, Spred3, Trip6, Fermt3, Ajuba, Lpp, Fermt2, Haus5, Fblim1, Haus7, ENSMAUP00000023059, Flnc -> Mixed, incl. HAUS complex, and Ajuba-like
Haus3, Limd1, Haus2, Wtip, Haus1, Rbm42, Spred3, Ajuba, Haus5, Haus7, ENSMAUP00000023059 -> HAUS complex, and Ajuba-like
Haus3, Haus1, Haus5, Haus7, ENSMAUP00000023059 -> HAUS complex
Fermt1, Trip6, Fermt3, Lpp, Fermt2 -> Kindlin/fermitin, and interleukin-1 receptor binding
Gpr6, Gpr18, Gpr55, Gpr3, Gpr33, Gpr35 -> Mixed, incl. G protein-coupled receptor 3/6/12 orphan, and Negative regulation of neuronal action potential
Ccl17, Grk5, Ccl5, Ccr5, Ackr3, Xcl1, Ccr9, Cxcr6, Ackr4, Cxcr2, Ccr3, Xcr1, Ccr1, Ccr10, Ccrl2, Grk6, Cxcr3, Ccl24, Cx3cr1, Cxcr5, Gpr1, Ccr4, Ccr6, Ccl7, Ccl25, Ccl12, Ccl1, Ccl21, Cxcl10, Cxcl14, LOC101843608, Ccl11, Ccr2, LOC101827575, Rarres2, Cxcl17, LOC101839228, LOC101834882, Ccl19, Cxcr4, Ccl22, Cxcl13, Ccl8, Ccl28, Ppbp, Cxcl12, Cxcl5, Ackr2, Ccl20, Cxcl11, Ccl2, Ccl4, Ccl3, Ccr7, LOC110342183 -> Chemokine receptors bind chemokines
Ccl17, Grk5, Ccr5, Ackr3, Xcl1, Ccr9, Cxcr6, Ackr4, Cxcr2, Ccr3, Xcr1, Ccr1, Ccr10, Grk6, Cxcr3, Ccl24, Cx3cr1, Cxcr5, Ccr4, Ccr6, Ccl7, Ccl25, Ccl12, Ccl1, Ccl21, Cxcl10, Cxcl14, LOC101843608, Ccl11, Ccr2, LOC101827575, Cxcl17, LOC101839228, LOC101834882, Ccl19, Cxcr4, Ccl22, Cxcl13, Ccl8, Ccl28, Ppbp, Cxcl12, Cxcl5, Ccl20, Cxcl11, Ccl2, Ccl4, Ccl3, Ccr7, LOC110342183 -> Chemokine receptors bind chemokines
Ccl17, Ccr5, Ackr3, Ackr4, Cxcr2, Ccr3, Ccr1, Ccr10, Cxcr3, Ccl24, Cx3cr1, Cxcr5, Ccr4, Ccr6, Ccl7, Ccl25, Ccl12, Ccl1, Ccl21, Cxcl10, Cxcl14, LOC101843608, Ccl11, Ccr2, LOC101827575, Cxcl17, LOC101839228, LOC101834882, Ccl19, Cxcr4, Ccl22, Cxcl13, Ccl8, Ccl28, Ppbp, Cxcl12, Cxcl5, Ccl20, Cxcl11, Ccl2, Ccl4, Ccl3, Ccr7, LOC110342183 -> Chemokine receptors bind chemokines
Ccr5, Ackr3, Cxcr2, Ccr3, Ccr1, Ccr10, Cxcr3, Ccl24, Cx3cr1, Cxcr5, Ccr4, Ccr6, Ccl7, Ccl12, Ccl1, Ccl21, Cxcl10, Cxcl14, LOC101843608, Ccl11, Ccr2, LOC101827575, LOC101839228, LOC101834882, Ccl19, Cxcr4, Ccl22, Cxcl13, Ccl28, Ppbp, Cxcl12, Cxcl5, Ccl20, Cxcl11, Ccl2, Ccl4, Ccl3, Ccr7, LOC110342183 -> Chemokine receptors bind chemokines
Ccr5, Cxcr2, Cxcr3, Cx3cr1, Cxcr5, Ccr6, Ccl12, Ccl21, Cxcl10, Cxcl14, LOC101827575, LOC101834882, Ccl19, Cxcl13, Ccl28, Ppbp, Cxcl12, Cxcl5, Ccl20, Cxcl11, Ccl2, Ccl4, Ccl3, Ccr7 -> Chemokine receptors bind chemokines
Ccr5, Cxcr3, Cxcr5, Ccr6, Ccl21, Ccl19, Cxcl13, Ccl20, Cxcl11, Ccl2, Ccl4, Ccl3, Ccr7 -> Chemokine receptors bind chemokines
Ccr5, Cxcl13, Ccl2, Ccl4, Ccl3 -> CCR1 chemokine receptor binding, and Modulation by virus of host apoptotic process
Cxcr2, Cx3cr1, Ccl12, Cxcl10, Cxcl14, LOC101827575, LOC101834882, Ccl28, Ppbp, Cxcl12, Cxcl5 -> CXCR chemokine receptor binding, and Response to interleukin-8
Cxcl10, LOC101827575, Ccl28, Ppbp, Cxcl12 -> CXCR chemokine receptor binding
Ccr3, Ccr1, Ccl24, Ccr4, Ccl7, LOC101843608, Ccl11, Ccr2, LOC101839228, Ccl22, LOC110342183 -> Chemokine beta/gamma/delta, and Chemokine (C-C motif) ligand 7 binding
Ccr3, Ccr1, Ccl24, Ccl11, LOC101839228, LOC110342183 -> CCR3 chemokine receptor binding, and Chemokine (C-C motif) ligand 7 binding
Ccl17, Ackr4, Ccl25, Cxcl17, Ccl8 -> CCR10 chemokine receptor binding, and CC chemokine, conserved site
Ptprr, Ptprq, Ptpn5, Ptpn7, Sost -> Protein-tyrosine phosphatase, KIM-containing, and DAN domain
LOC101830875, Olfr6, Olfr701, LOC101832462, Olfr2, Olfr706, Olfr705, Olfr1348, LOC101825748, Olfr17 -> Olfaction
LOC101830875, Olfr2, Olfr706, Olfr705, LOC101825748 -> Serpentine type 7TM GPCR chemoreceptor Srsx, and Olfaction
